# Exopolysaccharide biosynthesis - Sellimonas catena
KEGG pathway scaz00543
Organism: Sellimonas catena (Prokaryotes > Bacteria > Clostridia > Sellimonas)
Genes are placed on KEGG's reference pathway by orthology. The organism may not use every step.
Only part of this genome's gene assignments is listed here.
Class: Metabolism > Glycan biosynthesis and metabolism

Genes
epsC (ACI3DN_02235): serine O-acetyltransferase [K00640; EC 2.3.1.30]
ACI3DN_14245: MBOAT family O-acyltransferase [K19294]
